Organism: Rubripirellula obstinata. Proteins placed by automatic annotation (unreviewed entries).

Sub-pathway: agmatine from L-arginine
Step 1 of 1: arginine decarboxylase (EC 4.1.1.19). Genes: speA (LF1_15800, A0A5B1CIF7)
  L-arginine + H(+) = agmatine + CO2 [RHEA:17641]

Pathway: agmatine biosynthesis (amine and polyamine biosynthesis) in Rubripirellula obstinata.
